Cytoskeleton organisation > microfilament network > actin polymerisation > Arp2/3 actin polymerization initiation complex > component ArpC5
Chenopodium quinoa, MapMan bin assignment (MapMan store resource 546)

Identifier: 20.2.2.1.7
Parent bin: Cytoskeleton organisation > microfilament network > actin polymerisation > Arp2/3 actin polymerization initiation complex

Genes assigned to this bin (2):
- aur62013728-ra
- aur62023426-ra
